Tetrahydrofolate interconversion in Brevundimonas subvibrioides ATCC 15264

Class: One-carbon metabolism. Proteins placed by automatic annotation (unreviewed entries).

Member: glycine hydroxymethyltransferase (EC 2.1.2.1); D-alanine 2-hydroxymethyltransferase (EC 2.1.2.7). Genes: glyA (Bresu_1883, D9QHM8)
  (6R)-5,10-methylene-5,6,7,8-tetrahydrofolate + glycine + H2O = (6S)-5,6,7,8-tetrahydrofolate + L-serine [RHEA:15481]
  (6R)-5,10-methylene-5,6,7,8-tetrahydrofolate + D-alanine + H2O = 2-methylserine + (6S)-5,6,7,8-tetrahydrofolate [RHEA:10064]
Member: methylenetetrahydrofolate reductase (NADH) (EC 1.5.1.54); methylenetetrahydrofolate reductase [NAD(P)H] (EC 1.5.1.20). Genes: Bresu_2129 (D9QIV6), Bresu_2318 (D9QK43)
  (6S)-5-methyl-5,6,7,8-tetrahydrofolate + NAD(+) = (6R)-5,10-methylene-5,6,7,8-tetrahydrofolate + NADH + H(+) [RHEA:19821]
Member: formate--tetrahydrofolate ligase (EC 6.3.4.3). Genes: fhs (Bresu_2588, D9QLK1)
  (6S)-5,6,7,8-tetrahydrofolate + formate + ATP = (6R)-10-formyltetrahydrofolate + ADP + phosphate [RHEA:20221]
Member: methylenetetrahydrofolate dehydrogenase (NADP(+)) (EC 1.5.1.5); methenyltetrahydrofolate cyclohydrolase (EC 3.5.4.9). Genes: folD (Bresu_2131, D9QIV8), folD (Bresu_2282, D9QK07)
  (6R)-5,10-methylene-5,6,7,8-tetrahydrofolate + NADP(+) = (6R)-5,10-methenyltetrahydrofolate + NADPH [RHEA:22812]
  (6R)-5,10-methenyltetrahydrofolate + H2O = (6R)-10-formyltetrahydrofolate + H(+) [RHEA:23700]
